Candidatus Borrelia fainii Qtaro

Carbohydrate-active enzymes of this genome, by CAZy family (locus or protein name [GenBank protein]).
Taxonomy ID: 2518322
Lineage: cellular organisms; Bacteria; Pseudomonadati; Spirochaetota; Spirochaetia; Spirochaetales; Borreliaceae; Borrelia
Glycoside Hydrolases (GH) in 11 proteins; GlycosylTransferases (GT) in 6 proteins; Carbohydrate Esterases (CE) in 1 proteins; Carbohydrate-Binding Modules (CBM) in 3 proteins

GH3 (7): BOFE_00020 (fragment) [BDU62462.1]; BOFE_09510 (fragment) [BDU63411.1]; BOFE_08540 (fragment) [BDU63314.1]; BOFE_10150 [BDU63475.1]; BOFE_02510 [BDU62711.1]; BOFE_09520 (fragment) [BDU63412.1]; BOFE_08510 (fragment) [BDU63311.1]
GH23 (1): BOFE_06000 [BDU63060.1]
GH63 (1): BOFE_04830 [BDU62943.1]
GH77 (1): BOFE_06950 (MalQ) [BDU63155.1]
GHnc (1): BOFE_03370 [BDU62797.1]
GT2 (1): BOFE_02940 [BDU62754.1]
GT4 (1): BOFE_04070 [BDU62867.1]
GT28 (1): BOFE_01080 (MurG) [BDU62568.1]
GT51 (1): BOFE_01420 [BDU62602.1]
GT119 (2): BOFE_01550 (MrdB) [BDU62615.1]; BOFE_05570 (FtsW) [BDU63017.1]
CE9 (1): BOFE_07080 (NagA) [BDU63168.1]
CBM50 (1): BOFE_01130 [BDU62573.1]
CBM50+CBM50 (1): BOFE_05970 [BDU63057.1]
CBM50+CBM50+CBM50+CBM50+CBM50 (1): BOFE_02460 [BDU62706.1]